MHC class II antigen presentation

Organism: Rattus norvegicus
Source: Reactome R-RNO-2132295; GO: antigen processing and presentation of exogenous peptide antigen via MHC class II (GO:0019886)

Inferred computationally, by protein orthology, from the curated human pathway; names of forms and residue numbers follow that pathway's proteins.

PMID: 9316394, 15224094, 8689559, 19217269, 11684289, 19703008, 15531770, 19092054

Parent pathway: Adaptive Immune System

Steps, following the curated links (steps without a link are placed after those that make their inputs):

Step 1. Formation of MHC II alpha beta heterodimer
Reaction: HLA II alpha chain + HLA II beta chain -> MHC II alpha beta heterodimer
Takes place in: lumenal side of endoplasmic reticulum membrane
Where:
  HLA II alpha chain = any of RT1-Ha, RT1-Ba(24-254), RT1-Da
  HLA II beta chain = any of HLA class II histocompatibility antigen, DP homologue A0A8I6G8N5, RT1-Bb(33-261), Homologues of HLA class II histocompatibility antigen, DR beta 4 chain, RT1-Db1
  Homologues of HLA class II histocompatibility antigen, DR beta 4 chain = any of RT1-Db2, RT1-Db1
  MHC II alpha beta heterodimer = complex of HLA II alpha chain, HLA II beta chain
PMID: 8415765, 16242130, 9312039, 1956401
Next: step 2, step 3

Step 2. Interaction of invariant chain trimer and MHC II alpha beta dimer
Reaction: Invariant chain trimer [lumenal side of endoplasmic reticulum membrane] + MHC II alpha beta heterodimer [lumenal side of endoplasmic reticulum membrane] + CANX [endoplasmic reticulum lumen] -> alpha beta dimer:Ii trimer:calnexin [lumenal side of endoplasmic reticulum membrane]
Where:
  Invariant chain trimer = complex of 3 CD74
  alpha beta dimer:Ii trimer:calnexin = complex of Invariant chain trimer, MHC II alpha beta heterodimer, CANX
PMID: 8148318, 8415765, 1656276, 8313912, 2190094, 8689559, 7519244, 9312039, 19703008, 16618111, 1956401, 21116285
Next: step 3

Step 3. Formation of nonameric complex
Reaction: 2 MHC II alpha beta heterodimer + alpha beta dimer:Ii trimer:calnexin -> 2xMHC II alpha beta heterodimer:alpha beta dimer:Ii trimer:calnexin
Takes place in: lumenal side of endoplasmic reticulum membrane
Where:
  2xMHC II alpha beta heterodimer:alpha beta dimer:Ii trimer:calnexin = complex of 2 MHC II alpha beta heterodimer, alpha beta dimer:Ii trimer:calnexin
PMID: 9312039, 16618111, 1956401
Next: step 4

Step 4. Dissociation of CANX from nonameric complex
Reaction: 2xMHC II alpha beta heterodimer:alpha beta dimer:Ii trimer:calnexin [lumenal side of endoplasmic reticulum membrane] -> CANX [endoplasmic reticulum lumen] + 2xMHC II alpha beta heterodimer:alpha beta dimer:Ii trimer [lumenal side of endoplasmic reticulum membrane]
Where:
  2xMHC II alpha beta heterodimer:alpha beta dimer:Ii trimer = complex of 2 MHC II alpha beta heterodimer, alpha beta dimer:Ii trimer
  alpha beta dimer:Ii trimer = complex of Invariant chain trimer, MHC II alpha beta heterodimer
PMID: 9312039, 16618111, 1956401
Next: step 5

Step 5. Formation of COPII vesicle
Reaction: Nonameric complex [lumenal side of endoplasmic reticulum membrane] + COPII [endoplasmic reticulum membrane] -> Nonameric complex in COPII vesicle [ER to Golgi transport vesicle membrane]
Where:
  Nonameric complex = complex of Invariant chain trimer, 3 MHC II alpha beta heterodimer
  COPII = complex of SAR1B:GTP:SEC23:SEC24, Sec13p:Sec31p Complex
  SAR1B:GTP:SEC23:SEC24 = complex of SAR1B:GTP, SEC23:SEC24
  SAR1B:GTP = complex of GTP, SAR1B
  SEC23:SEC24 = complex of SEC23A, SEC24
  SEC24 = any of SEC24A, SEC24B, SEC24C, SEC24D
  Sec13p:Sec31p Complex = complex of SEC13, SEC31A
  Nonameric complex in COPII vesicle = complex of Nonameric complex, COPII
PMID: 9639994, 8689559, 11790530, 2391366, 19703008, 15093828
Next: step 7, step 6

Step 6. Fusion of COPII vesicle with Golgi complex
Reaction: Nonameric complex in COPII vesicle [ER to Golgi transport vesicle membrane] -> Nonameric complex [Golgi membrane] + COPII [endoplasmic reticulum membrane]
PMID: 11790530, 10480952
Next: step 7

Step 7. Translocation of MHC II:Ii complex to TGN
Reaction: Nonameric complex [Golgi membrane] -> Nonameric complex [trans-Golgi network membrane]
PMID: 11790530, 19703008, 10480952, 11529500
Next: step 8, step 14

Step 8. Transport of MHC II:Ii complex to plasma membrane
Reaction: Nonameric complex [trans-Golgi network membrane] -> MHC class II alpha/beta/Ii nonamer [transport vesicle membrane]
Where:
  MHC class II alpha/beta/Ii nonamer = complex of 3 HLA II beta chain, 3 HLA II alpha chain, Invariant chain trimer
PMID: 15911768, 8397411, 10540230, 16824007, 14731593
Next: step 9

Step 9. Insertion of MHC II:Ii complex in to the plasma membrane
Reaction: MHC class II alpha/beta/Ii nonamer [transport vesicle membrane] -> MHC class II alpha/beta/Ii nonamer [plasma membrane]
PMID: 8397411, 10540230
Next: step 10

Step 10. Recruitment of clathrin coated vesicle by Ii
Reaction: Clathrin:AP-2 complex + MHC class II alpha/beta/Ii nonamer -> Clathrin coated MHC class II alpha/beta/Ii nonamer
Takes place in: plasma membrane
Where:
  Clathrin:AP-2 complex = complex of AP-2 complex, Clathrin
  AP-2 complex = complex of AP2B1, AP2M1, Adaptor protein complex 2 (AP-2) large adaptins, AP2S1
  Adaptor protein complex 2 (AP-2) large adaptins = any of AP2A1, AP2A2(1-939) (Ap2a2)
  Clathrin = complex of 3 CLTA, 3 CLTC
  Clathrin coated MHC class II alpha/beta/Ii nonamer = complex of Clathrin:AP-2 complex, MHC class II alpha/beta/Ii nonamer
PMID: 15911768, 8397411, 15749704
Next: step 11

Step 11. Internalization of MHC II:Ii clathrin coated vesicle
Reaction: SH3GL2 [plasma membrane] + Clathrin coated MHC class II alpha/beta/Ii nonamer [plasma membrane] + GTP [cytosol] + H2O [cytosol] -> GDP [cytosol] + Clathrin coated MHC class II alpha/beta/Ii nonamer [clathrin-coated endocytic vesicle membrane] + Pi [cytosol]
Catalyst: Dynamin-1/2/3 [plasma membrane], GTPase activity (EC 3.6.5.-)
Where:
  Dynamin-1/2/3 = any of DNM1, Dnm3, Dnm2
PMID: 8397411, 9202021, 10480952, 15749704
Next: step 12

Step 12. Uncoating of clathrin-coated vesicles and fusion with endosomes
Reaction: Clathrin coated MHC class II alpha/beta/Ii nonamer [clathrin-coated endocytic vesicle membrane] -> SH3GL2 [clathrin-coated endocytic vesicle membrane] + Nonameric complex [endocytic vesicle membrane] + Clathrin:AP2 complex [clathrin-coated endocytic vesicle membrane]
Where:
  Clathrin:AP2 complex = complex of Clathrin, Adaptor protein 2 complex
  Adaptor protein 2 complex = complex of AP2S1, AP2B1, AP2M1, Adaptor protein complex 2 (AP-2) large adaptins
PMID: 8397411
Next: step 13

Step 13. Trafficking of nonameric complex in the endocytic pathway
Reaction: Nonameric complex [endocytic vesicle membrane] -> Nonameric complex [lysosomal membrane]
PMID: 14731593, 19703008
Next: step 17

Step 14. TGN-lysosomal vesicle coat assembly
Reaction: Nonameric complex [trans-Golgi network membrane] + AP-1 Complex [cytosol] + Clathrin Triskelion [cytosol] + Dynamin [cytosol] + Arf1-GTP [Golgi membrane] -> AP-1 Complex:Arf1-GTP:Clathrin Triskelion:Nonameric complex [trans-Golgi network membrane]
Where:
  AP-1 Complex = complex of AP1G1, AP-1 sigma, AP1B1, AP-1 mu
  AP-1 sigma = any of B5DFI3, AP1S2, AP1S3
  AP-1 mu = any of AP1M1, AP1M2
  Clathrin Triskelion = complex of 3 CLTC-1, 3 Clta
  Dynamin = any of Dnm2, DNM1, DNM3
  Arf1-GTP = complex of GTP, ARF1
  AP-1 Complex:Arf1-GTP:Clathrin Triskelion:Nonameric complex = complex of Nonameric complex, AP-1 Complex, Clathrin Triskelion, Dynamin, Arf1-GTP
PMID: 7592972, 11520080, 8034737, 8939989, 2121367, 15911768, 8177316, 9497313, 10593899, 14731593, 11790530, 10480952, 7650016
Next: step 15, step 21

Step 15. Translocation of TGN-lysosome vesicle to lysosome
Reaction: GTP [cytosol] + AP-1 Clathrin coated nonameric complex [trans-Golgi network membrane] -> GDP [cytosol] + TGN-lysosome vesicle with nonameric complex [trans-Golgi network membrane] + Dynamin [cytosol] + Pi [cytosol]
Catalyst: Dynamin [cytosol], GTPase activity (EC 3.6.5.-)
Where:
  AP-1 Clathrin coated nonameric complex = complex of Nonameric complex, AP-1 Complex, Dynamin, Clathrin
  TGN-lysosome vesicle with nonameric complex = complex of Nonameric complex, AP-1 Complex, Clathrin
PMID: 7592972, 2121367, 9497313, 10593899, 10480952, 7650016, 8939989
Next: step 16

Step 16. TGN-lysosome vesicle uncoating and release of nonameric complex to lysosome
Reaction: TGN-lysosome vesicle with nonameric complex [trans-Golgi network membrane] -> Nonameric complex [lysosomal membrane] + AP-1 Complex [cytosol] + Clathrin Triskelion [cytosol]
PMID: 10480952, 7650016
Next: step 17

Step 17. Initial proteolyis of Ii by aspartic proteases to lip22
Reaction: Nonameric complex -> MHC II:lip22 nonamer
Takes place in: lysosomal membrane
Catalyst: LGMN [lysosomal lumen], cysteine-type endopeptidase activity (EC 3.4.22.-)
Where:
  MHC II:lip22 nonamer = complex of 3 MHC II alpha/beta dimer, lip22 trimer
  MHC II alpha/beta dimer = complex of HLA II alpha chain, HLA II beta chain
  lip22 trimer = complex of 3 CD74(1-176)
PMID: 18582577, 18292509, 10631941, 8134367, 9843486
Next: step 18

Step 18. Cleavage of lip22 to lip10
Reaction: MHC II:lip22 nonamer -> MHC II:lip10 nonamer
Takes place in: lysosomal membrane
Catalyst: Cathepsin [lysosomal lumen], cysteine-type endopeptidase activity (EC 3.4.22.-)
Where:
  MHC II:lip10 nonamer = complex of lip10 trimer, 3 MHC II alpha/beta dimer
  lip10 trimer = complex of 3 CD74(1-117)
  Cathepsin = any of CTSS, CTSA(29-480), CTSB(80-333), CTSC(25-134) (Ctsc), CTSD(65-412), CTSE(54-396), CTSF, CTSH(116-335), CTSK, CTSL1(114-288) (Ctsl), CTSO
PMID: 12748383, 12078484, 11684289, 8687433, 9254653
Next: step 19

Step 19. Generation of CLIP from lip10
Reaction: MHC II:lip10 nonamer -> 3 MHC II:CLIP
Takes place in: lysosomal membrane
Catalyst: Cathepsin [lysosomal lumen], cysteine-type endopeptidase activity (EC 3.4.22.-)
Where:
  MHC II:CLIP = complex of CD74(81-104), MHC II alpha/beta dimer
PMID: 12748383, 10072072, 7606781, 12078484, 11853874, 11684289, 9545226, 10631941, 10748235
Next: step 20

Step 20. Disassociation of CLIP from MHC II
Reaction: MHC II:CLIP [lysosomal membrane] + HLA-DM/HLA-DO [lysosomal membrane] -> peptide free MHC II:HLA-DM [lysosomal membrane] + CD74(81-104) [lysosomal lumen]
Where:
  HLA-DM/HLA-DO = any of HLA-DM, HLA-DM:HLA-DO
  HLA-DM = complex of HLA class II histocompatibility antigen, DM alpha chain precursor homologue A0A8I6AIM7, RT1-DMb
  HLA-DM:HLA-DO = complex of HLA-DM, HLA-DO
  HLA-DO = complex of RT1-DOb, HLA class II histocompatibility antigen, DO alpha chain precursor homologue Q6MGB0
  peptide free MHC II:HLA-DM = complex of HLA-DM/HLA-DO, MHC II alpha/beta dimer
PMID: 9075930, 10631952, 7667286, 7481823, 9606180, 9311912, 8046351
Next: step 24

Step 21. Dissociation of Arf1:GDP, AP-1 Clathrin coated nonameric complex
Reaction: AP-1 Complex:Arf1-GTP:Clathrin Triskelion:Nonameric complex [trans-Golgi network membrane] -> Arf1-GDP [cytosol] + AP-1 Clathrin coated nonameric complex [trans-Golgi network membrane] + Pi [cytosol]
Where:
  Arf1-GDP = complex of GDP, ARF1
PMID: 7592972, 11520080, 8034737, 8939989, 2121367, 15911768, 8177316, 9497313, 10593899, 14731593, 11790530, 10480952, 7650016

Step 22. Reduction of disulphide bonds in MHC II antigens
Reaction: Antigen -> unfolded antigen
Takes place in: lysosomal lumen
Catalyst: IFI30, oxidoreductase activity, acting on a sulfur group of donors (EC 1.8)
PMID: 10639150, 17142755
Next: step 23

Step 23. MHC class II antigen processing
Reaction: unfolded antigen -> 3 MHC class II epitopes
Takes place in: lysosomal lumen
Catalyst: Cathepsin, cysteine-type endopeptidase activity (EC 3.4.22.-)
PMID: 10072072, 10809954, 16181339, 11813165, 14734116, 1847504, 12742663, 9539769
Next: step 24

Step 24. Loading of antigenic peptides
Reaction: peptide free MHC II:HLA-DM [lysosomal membrane] + MHC class II epitopes [lysosomal lumen] -> HLA-DM/HLA-DO [lysosomal membrane] + peptide loaded MHC class II [lysosomal membrane]
Where:
  peptide loaded MHC class II = complex of MHC class II epitopes, MHC II alpha/beta dimer
PMID: 8145819, 10631952, 8849454, 10064083, 8947036
Next: step 25

Step 25. Transport of antigen loaded MHC II molecules to surface
Reaction: RAB7:RILP:ORP1L complex [lysosomal membrane] + Dynein:Dynactin:microtubule [cytosol] + ARP-1 [cytosol] + ATP [cytosol] + Kinesins:Dynactin:microtubule [cytosol] + SPTBN2 [cytosol] + peptide loaded MHC class II [lysosomal membrane] -> RAB7:RILP:ORP1L complex [lysosomal membrane] + Dynein:Dynactin:microtubule [cytosol] + ARP-1 [cytosol] + Kinesins:Dynactin:microtubule [cytosol] + SPTBN2 [cytosol] + ADP [cytosol] + MHC Class II bearing antigen peptide [plasma membrane]
Where:
  RAB7:RILP:ORP1L complex = complex of 2 Osbpl1a, 2 RAB7A:GTP, RILP dimer
  RAB7A:GTP = complex of RAB7A(1-207), GTP
  RILP dimer = complex of 2 RILP
  Dynein:Dynactin:microtubule = complex of Dynein complex, Dynactin, Microtubule
  Dynein complex = complex of 2 DLCs, DHC dimer, 2 DLIs, 2 DICs
  DLCs = any of DYNLL1, DYNLL2
  DHC dimer = complex of 2 Dync1h1
  DLIs = any of Dync1li2, Dync1li1
  DICs = any of Dync1i1, Dync1i2
  Dynactin = complex of Dynactin rod, Dynactin arm
  Dynactin rod = complex of Arp1 octameric polymer, Ghost homologue of CAPZ, ACTR10:DCTN4:DCTN5:DCTN6
  Arp1 octameric polymer = complex of 8 ACTR1A
  ACTR10:DCTN4:DCTN5:DCTN6 = complex of Pointed end complex, ACTR10
  Pointed end complex = complex of D4ADD8, DCTN4, A0A8I6A0T5
  Dynactin arm = complex of DCTN1 dimer, Dynactin shoulder
  DCTN1 dimer = complex of 2 DCTN1-2
  Dynactin shoulder = complex of Dynamitin tetramer, DCTN3 dimer
  Dynamitin tetramer = complex of 4 DCTN2
  DCTN3 dimer = complex of 2 A0A8I6AIV4
  Microtubule = complex of 13 Microtubule protofilament
  ARP-1 = any of ACTR1B, ACTR1A
  Kinesins:Dynactin:microtubule = complex of Dynactin, Kinesins, Microtubule
  Kinesins = any of Kinesin-1, Kinesin-2, Kinesin-3 dimers, Chromokinesin dimers, Kinesin-5 homotetramer, Centralspindlin, KIF18A dimer, CENP-E dimer, KIF26A, KIF15 dimer, Kinesin-13 dimers
  Kinesin-1 = complex of 2 KLC1,KLC2,KLC3,KLC4, 2 Kinesin-1 heavy chain
  KLC1,KLC2,KLC3,KLC4 = any of KLC1, KLC2, KLC3, KLC4
  Kinesin-1 heavy chain = any of KIF5A, KIF5B
  Kinesin-2 = complex of KIFAP3, KIF3A partners, KIF3A
  KIF3A partners = any of KIF3B, KIF3C
  Kinesin-3 dimers = any of KIF3A dimer, KIF3B dimer
  KIF3A dimer = complex of 2 KIF3A
  KIF3B dimer = complex of 2 KIF3B
  Chromokinesin dimers = any of Kinesin-10, Kinesin-4 homodimers
  Kinesin-10 = complex of 2 KIF22
  Kinesin-4 homodimers = any of KIF4A homodimer, KIF4B homodimer
  KIF4A homodimer = complex of 2 KIF4A
  KIF4B homodimer = complex of 2 Homologues of KIF4B
  Homologues of KIF4B = any of KIF4B, KIF4B (Kif4a)
  Kinesin-5 homotetramer = complex of 4 KIF11
  Centralspindlin = complex of 2 Racgap1, 2 Kinesin-6
  Kinesin-6 = any of KIF23, B1WC01
  KIF18A dimer = complex of 2 KIF18A
  CENP-E dimer = complex of 2 CENPE
  KIF15 dimer = complex of 2 KIF15
  Kinesin-13 dimers = any of KIF2A dimer, KIF2B dimer, MCAK dimer
  KIF2A dimer = complex of 2 KIF2A
  KIF2B dimer = complex of 2 KIF2B
  MCAK dimer = complex of 2 KIF2C
  MHC Class II bearing antigen peptide = complex of MHC class II alpha/beta dimer, MHC class II epitopes
  MHC class II alpha/beta dimer = complex of HLA II beta chain, HLA II alpha chain
PMID: 18046453, 8642258, 19564404, 12198549, 17283181, 8909537, 10036229

Step 26. LAG3 (CD233) binds MHC II
Reaction: MHC class II alpha/beta dimer + LAG3 -> LAG3:MHC II
Takes place in: plasma membrane
Where:
  LAG3:MHC II = complex of MHC class II alpha/beta dimer, LAG3
PMID: 19574933, 21441454, 11531780, 1912517, 11418637

Genes (98): A0A8I6A0T5, A0A8I6AIM7, A0A8I6AIV4, A0A8I6G8N5, Actr10, Actr1a, Actr1b, Ap1b1, Ap1g1, Ap1m1, Ap1m2, Ap1s2, Ap1s3, Ap2a1, Ap2a2, Ap2b1, Ap2m1, Ap2s1, Arf1, B1WC01, B5DFI3, Canx, Cd74, Cenpe, Clta, Cltc, Ctsa, Ctsb, Ctsc, Ctsd, Ctse, Ctsf, Ctsh, Ctsk, Ctsl, Ctso, Ctss, D4ADD8, Dctn1, Dctn2, Dctn4, Dnm1, Dnm2, Dnm3, Dync1h1, Dync1i1, Dync1i2, Dync1li1, Dync1li2, Dynll1, Dynll2, Ifi30, Kif11, Kif15, Kif18a, Kif22, Kif23, Kif26a, Kif2a, Kif2b, Kif2c, Kif3a, Kif3b, Kif3c, Kif4a, Kif4b, Kif5a, Kif5b, Kifap3, Klc1, Klc2, Klc3, Klc4, Lag3, Lgmn, Osbpl1a, Q6MGB0, RT1-Ba, RT1-Bb, RT1-DMb, RT1-DOb, RT1-Da, RT1-Db1, RT1-Db2, RT1-Ha, Rab7a, Racgap1, Rilp, Sar1b, Sec13, Sec23a, Sec24a, Sec24b, Sec24c, Sec24d, Sec31a, Sh3gl2, Sptbn2